Peptidoglycan biosynthesis in Gelidibacter gilvus

Class: Cell wall biogenesis. Proteins placed by automatic annotation (unreviewed entries).

Member: D-alanine--D-alanine ligase (EC 6.3.2.4). Genes: ddl (ESZ48_12885, A0A4Q0XHM3)
  2 D-alanine + ATP = D-alanyl-D-alanine + ADP + phosphate + H(+) [RHEA:11224]
Member: UDP-N-acetylmuramate dehydrogenase (EC 1.3.1.98). Genes: murB (ESZ48_06910, A0A4Q0XJM3)
  UDP-N-acetyl-alpha-D-muramate + NADP(+) = UDP-N-acetyl-3-O-(1-carboxyvinyl)-alpha-D-glucosamine + NADPH + H(+) [RHEA:12248]
Member: glutamate racemase (EC 5.1.1.3). Genes: murI (ESZ48_03785, A0A4Q0XNI4)
  L-glutamate = D-glutamate [RHEA:12813]
Member: UDP-N-acetylmuramoyl-L-alanine--D-glutamate ligase (EC 6.3.2.9). Genes: murD (ESZ48_10170, A0A4Q0XIG5)
  UDP-N-acetyl-alpha-D-muramoyl-L-alanine + D-glutamate + ATP = UDP-N-acetyl-alpha-D-muramoyl-L-alanyl-D-glutamate + ADP + phosphate + H(+) [RHEA:16429]
Member: UDP-N-acetylglucosamine 1-carboxyvinyltransferase (EC 2.5.1.7). Genes: murA (ESZ48_09700, A0A4V1LMZ7)
  phosphoenolpyruvate + UDP-N-acetyl-alpha-D-glucosamine = UDP-N-acetyl-3-O-(1-carboxyvinyl)-alpha-D-glucosamine + phosphate [RHEA:18681]
Member: UDP-N-acetylmuramate--L-alanine ligase (EC 6.3.2.8). Genes: murC (ESZ48_10155, A0A4V1LMV4)
  UDP-N-acetyl-alpha-D-muramate + L-alanine + ATP = UDP-N-acetyl-alpha-D-muramoyl-L-alanine + ADP + phosphate + H(+) [RHEA:23372]
Member: UDP-N-acetylmuramoyl-L-alanyl-D-glutamate--2,6-diaminopimelate ligase (EC 6.3.2.13). Genes: murE (ESZ48_10180, A0A4Q0XG13)
  UDP-N-acetyl-alpha-D-muramoyl-L-alanyl-D-glutamate + meso-2,6-diaminopimelate + ATP = UDP-N-acetyl-alpha-D-muramoyl-L-alanyl-gamma-D-glutamyl-meso-2,6-diaminopimelate + ADP + phosphate + H(+) [RHEA:23676]
Member: peptidoglycan glycosyltransferase (EC 2.4.99.28). Genes: mtgA (ESZ48_01170, A0A4Q0XJJ2)
  [GlcNAc-(1->4)-Mur2Ac(oyl-L-Ala-gamma-D-Glu-L-Lys-D-Ala-D-Ala)](n)-di-trans,octa-cis-undecaprenyl diphosphate + beta-D-GlcNAc-(1->4)-Mur2Ac(oyl-L-Ala-gamma-D-Glu-L-Lys-D-Ala-D-Ala)-di-trans,octa-cis-undecaprenyl diphosphate = [GlcNAc-(1->4)-Mur2Ac(oyl-L-Ala-gamma-D-Glu-L-Lys-D-Ala-D-Ala)](n+1)-di-trans,octa-cis-undecaprenyl diphosphate + di-trans,octa-cis-undecaprenyl diphosphate + H(+) [RHEA:23708]
Member: UDP-N-acetylmuramoyl-tripeptide--D-alanyl-D-alanine ligase (EC 6.3.2.10). Genes: murF (ESZ48_17520, A0A4Q0XBY0)
  D-alanyl-D-alanine + UDP-N-acetyl-alpha-D-muramoyl-L-alanyl-gamma-D-glutamyl-meso-2,6-diaminopimelate + ATP = UDP-N-acetyl-alpha-D-muramoyl-L-alanyl-gamma-D-glutamyl-meso-2,6-diaminopimeloyl-D-alanyl-D-alanine + ADP + phosphate + H(+) [RHEA:28374]
Member: phospho-N-acetylmuramoyl-pentapeptide-transferase (EC 2.7.8.13). Genes: mraY (ESZ48_10175, A0A4Q0XFJ2)
  UDP-N-acetyl-alpha-D-muramoyl-L-alanyl-gamma-D-glutamyl-meso-2,6-diaminopimeloyl-D-alanyl-D-alanine + di-trans,octa-cis-undecaprenyl phosphate = di-trans,octa-cis-undecaprenyl diphospho-N-acetyl-alpha-D-muramoyl-L-alanyl-D-glutamyl-meso-2,6-diaminopimeloyl-D-alanyl-D-alanine + UMP [RHEA:28386]
Member: undecaprenyldiphospho-muramoylpentapeptide beta-N-acetylglucosaminyltransferase (EC 2.4.1.227). Genes: murG (ESZ48_10160, A0A4Q0XHL2)
  di-trans,octa-cis-undecaprenyl diphospho-N-acetyl-alpha-D-muramoyl-L-alanyl-D-glutamyl-meso-2,6-diaminopimeloyl-D-alanyl-D-alanine + UDP-N-acetyl-alpha-D-glucosamine = di-trans,octa-cis-undecaprenyl diphospho-[N-acetyl-alpha-D-glucosaminyl-(1->4)]-N-acetyl-alpha-D-muramoyl-L-alanyl-D-glutamyl-meso-2,6-diaminopimeloyl-D-alanyl-D-alanine + UDP + H(+) [RHEA:31227]
Other members. Genes: ESZ48_11675 (A0A4Q0XH71)
